EMBL GEMs Phycicoccus jejuensis NRRL B 24460: Fatty Acid Degradation
Organism: Phycicoccus jejuensis NRRL B 24460
3 reactions and 5 genes.
The model file names no subsystems; reactions are grouped by the subsystem or pathway that their identifiers have in BiGG, VMH, KEGG or MetaCyc, so a group may be only a fragment of its pathway.

1. Acyl-CoA dehydrogenase (butanoyl-CoA), EC 1.3.99.2
   Crotonoyl-CoA + H+ + NADH => Butanoyl-CoA + NAD+  (cytosol)
   Genes: WP_030527665.1 or WP_030527691.1

2. Acyl-CoA dehydrogenase (hexanoyl-CoA), EC 1.3.1.44
   H+ + Trans-Hex-2-enoyl-CoA + NADH => Hexanoyl-CoA (n-C6:0CoA) + NAD+  (cytosol)
   Genes: WP_030527665.1 or WP_030527691.1

3. Fatty acid  CoA ligase  tetradecanoate
   ATP + CoA + Tetradecanoate (n-C14:0) => AMP + Diphosphate + Tetradecanoyl-CoA (n-C14:0CoA)  (cytosol)
   Genes: WP_030526942.1 or WP_030527859.1 or WP_051750256.1

Genes: WP_030527665.1, WP_030527691.1, WP_030526942.1, WP_030527859.1, WP_051750256.1